Minicystis-rosea (paromita98/RECONSTRUCTION-OF-GENOME-SCALE-METABOLIC-MODEL): L-lysine biosynthesis VI
Organism: Minicystis rosea
8 reactions and 4 genes.

- ATP + L-Aspartate ⇌ ADP + 4-Phospho-L-aspartate in the cytosol. ATP:L-aspartate 4-phosphotransferase (EC 2.7.2.4), encoded by NZ_CP016211_1_12417409_12418599 or NZ_CP016211_1_13410437_13409253.
- Phosphate + NADP + L-Aspartate4-semialdehyde ⇌ H+ + NADPH + 4-Phospho-L-aspartate in the cytosol. L-Aspartate-4-semialdehyde:NADP+ oxidoreductase (phosphorylating) (EC 1.2.1.11), encoded by NZ_CP016211_1_3671953_3672906.
- Pyruvate + L-Aspartate4-semialdehyde → H+ + H2O + (2S,4S)-4-Hydroxy-2,3,4,5-tetrahydrodipicolinate in the cytosol. L-Aspartate-4-semialdehyde hydro-lyase (adding pyruvate and cyclizing) (EC 4.3.3.7, 4.2.1.52), encoded by NZ_CP016211_1_11414777_11413920.
- H+ + NADH + (2S,4S)-4-Hydroxy-2,3,4,5-tetrahydrodipicolinate → H2O + NAD + tetrahydrodipicolinate in the cytosol. 2,3,4,5-Tetrahydrodipicolinate:NAD+ oxidoreductase (EC 1.17.1.8, 1.3.1.26), no gene assigned.
- H+ + NADPH + (2S,4S)-4-Hydroxy-2,3,4,5-tetrahydrodipicolinate → H2O + NADP + tetrahydrodipicolinate in the cytosol. 2,3,4,5-Tetrahydrodipicolinate:NADP+ oxidoreductase (EC 1.17.1.8, 1.3.1.26), no gene assigned.
- LL-2,6-Diaminopimelate ⇌ meso-2,6-Diaminopimelate in the cytosol. LL-2,6-Diaminoheptanedioate 2-epimerase (EC 5.1.1.7), no gene assigned.
- H+ + meso-2,6-Diaminopimelate → CO2 + L-Lysine in the cytosol. meso-2,6-diaminoheptanedioate carboxy-lyase (L-lysine-forming) (EC 4.1.1.20), no gene assigned.
- 2-Oxoglutarate + LL-2,6-Diaminopimelate → H+ + H2O + L-Glutamate + tetrahydrodipicolinate in the cytosol. LL-2,6-diaminoheptanedioate:2-oxoglutarate aminotransferase (EC 2.6.1.83), no gene assigned.